Pathway: Glycine, serine and threonine metabolism - Amycolatopsis cynarae
KEGG pathway acyn00260
Organism: Amycolatopsis cynarae (Prokaryotes > Bacteria > Actinomycetota > Amycolatopsis)
The steps and any description are KEGG's general ones. This genome's genes are matched to them by orthology.
Only part of this genome's gene assignments is listed here.
Class: Metabolism > Amino acid metabolism

[Serine biosynthesis, glycerate-3P => serine (module M00020, complete in this genome)]
(1) 3-Phospho-D-glycerate <=> 3-Phosphonooxypyruvate. 3-Phospho-D-glycerate + NAD+ <=> 3-Phosphonooxypyruvate + NADH + H+ (R01513, EC 1.1.1.95). Catalysed by D-3-phosphoglycerate dehydrogenase / 2-oxoglutarate reductase: serA (ORV05_25655).
(2) 3-Phosphonooxypyruvate <=> O-Phospho-L-serine. O-Phospho-L-serine + 2-Oxoglutarate <=> 3-Phosphonooxypyruvate + L-Glutamate (R04173, EC 2.6.1.52). Catalysed by phosphoserine aminotransferase: serC (ORV05_00370).
(3) O-Phospho-L-serine => L-Serine. O-Phospho-L-serine + H2O <=> L-Serine + Orthophosphate (R00582, EC 3.1.3.3). Catalysed by phosphoserine phosphatase: serB (ORV05_26170).

[Ectoine biosynthesis, aspartate => ectoine (module M00033, complete in this genome)]
(1) L-Aspartate => 4-Phospho-L-aspartate. Reaction R00480.
(2) 4-Phospho-L-aspartate => L-Aspartate 4-semialdehyde. Reaction R02291.
(3) L-Aspartate 4-semialdehyde => L-2,4-Diaminobutanoate. L-Glutamate + L-Aspartate 4-semialdehyde <=> 2-Oxoglutarate + L-2,4-Diaminobutanoate (R06977, EC 2.6.1.76). Catalysed by diaminobutyrate-2-oxoglutarate transaminase: ectB (ORV05_36165).
(4) L-2,4-Diaminobutanoate => N(gamma)-Acetyldiaminobutyrate. L-2,4-Diaminobutanoate + Acetyl-CoA <=> N(gamma)-Acetyldiaminobutyrate + CoA (R06978, EC 2.3.1.178). Catalysed by L-2,4-diaminobutyric acid acetyltransferase: ectA (ORV05_36160).
(5) N(gamma)-Acetyldiaminobutyrate => Ectoine. N(gamma)-Acetyldiaminobutyrate <=> H2O + Ectoine (R06979, EC 4.2.1.108). Catalysed by L-ectoine synthase: ORV05_36170.

[Glycine cleavage system (module M00621, complete in this genome)]
(1) Glycine + Lipoylprotein <=> [Protein]-S8-aminomethyldihydrolipoyllysine + CO2 (R03425, EC 1.4.4.2). Catalysed by glycine cleavage system P protein (glycine dehydrogenase): gcvP (ORV05_04480).
(2) [Protein]-S8-aminomethyldihydrolipoyllysine + Tetrahydrofolate <=> Dihydrolipoylprotein + 5,10-Methylenetetrahydrofolate + Ammonia (R04125, EC 2.1.2.10). Catalysed by glycine cleavage system T protein (aminomethyltransferase): gcvT (ORV05_04485).
(3) Dihydrolipoylprotein => Lipoylprotein. Dihydrolipoylprotein + NAD+ <=> Lipoylprotein + NADH + H+ (R03815, EC 1.8.1.4). Catalysed by dihydrolipoyl dehydrogenase: lpdA (ORV05_04650), lpdA (ORV05_05560).
(4) From the substrate of step 2: Glycine + Tetrahydrofolate => Ammonia + 5,10-Methylenetetrahydrofolate. Glycine + Tetrahydrofolate + NAD+ <=> 5,10-Methylenetetrahydrofolate + Ammonia + CO2 + NADH + H+ (R01221, EC 1.4.1.27). Catalysed by glycine cleavage system P protein (glycine dehydrogenase): gcvP; dihydrolipoyl dehydrogenase: lpdA; glycine cleavage system T protein (aminomethyltransferase): gcvT; glycine cleavage system H protein: gcvH (ORV05_20365).

[Threonine biosynthesis, aspartate => homoserine => threonine (module M00018, partly present)]
(1) L-Aspartate => 4-Phospho-L-aspartate. Reaction R00480.
(2) 4-Phospho-L-aspartate => L-Aspartate 4-semialdehyde. Reaction R02291.
(3) L-Aspartate 4-semialdehyde <=> L-Homoserine. L-Homoserine + NAD+ <=> L-Aspartate 4-semialdehyde + NADH + H+ (R01773, EC 1.1.1.3). Catalysed by homoserine dehydrogenase: ORV05_26510. Alternatively: L-Homoserine + NADP+ <=> L-Aspartate 4-semialdehyde + NADPH + H+ (R01775, EC 1.1.1.3). Catalysed by homoserine dehydrogenase: ORV05_26510.
(4) L-Homoserine => O-Phospho-L-homoserine. ATP + L-Homoserine <=> ADP + O-Phospho-L-homoserine (R01771, EC 2.7.1.39). Catalysed by homoserine kinase: thrB (ORV05_26500).
(5) O-Phospho-L-homoserine => L-Threonine. O-Phospho-L-homoserine + H2O <=> L-Threonine + Orthophosphate (R01466, EC 4.2.3.1). Catalysed by threonine synthase: thrC (ORV05_24165), thrC (ORV05_26505).

[Further reactions]
* Glycine <=> L-Serine. 5,10-Methylenetetrahydrofolate + Glycine + H2O <=> Tetrahydrofolate + L-Serine (R00945, EC 2.1.2.1). Catalysed by glycine hydroxymethyltransferase: ORV05_35530.
* L-Serine => Pyruvate. L-Serine <=> Pyruvate + Ammonia (R00220, EC 4.3.1.19). Catalysed by threonine dehydratase: ilvA (ORV05_02300).
* L-Serine + L-Homocysteine => L-Cystathionine. L-Serine + L-Homocysteine <=> L-Cystathionine + H2O (R01290, EC 4.2.1.22). Catalysed by cystathionine beta-synthase: ORV05_02270.
* Ectoine => 5-Hydroxyectoine. Ectoine + 2-Oxoglutarate + Oxygen <=> 5-Hydroxyectoine + Succinate + CO2 (R08050, EC 1.14.11.55). Catalysed by ectoine hydroxylase: thpD (ORV05_36175).
* L-Threonine => 2-Oxobutanoate. L-Threonine <=> 2-Oxobutanoate + Ammonia (R00996, EC 4.3.1.19). Catalysed by threonine dehydratase: ilvA.
* L-Serine => L-Cysteine. L-Serine + Hydrogen sulfide <=> L-Cysteine + H2O (R00891, EC 4.2.1.22). Catalysed by cystathionine beta-synthase: ORV05_02270.
* L-Serine => Phosphatidylserine. CDP-diacylglycerol + L-Serine <=> CMP + Phosphatidylserine (R01800, EC 2.7.8.8). Catalysed by CDP-diacylglycerol---serine O-phosphatidyltransferase: pssA (ORV05_00005).
* L-Serine => L-Tryptophan. L-Serine + Indoleglycerol phosphate <=> L-Tryptophan + D-Glyceraldehyde 3-phosphate + H2O (R02722, EC 4.2.1.20). Catalysed by tryptophan synthase alpha chain: trpA (ORV05_05940), trpA (ORV05_27210); tryptophan synthase beta chain: ORV05_04205.
* D-Glycerate => 2-Phospho-D-glycerate. D-Glycerate + ATP <=> 2-Phospho-D-glycerate + ADP (R08572, EC 2.7.1.165). Catalysed by glycerate 2-kinase: ORV05_06930.

[Modules complete in this genome]
* Serine biosynthesis, glycerate-3P => serine (M00020)
* Ectoine biosynthesis, aspartate => ectoine (M00033)
* Glycine cleavage system (M00621)
